One subsystem of EMBL GEMs Zobellia uliginosa MAR 2009 138, a genome-scale metabolic model of Zobellia uliginosa MAR 2009 138: 13 reactions and 19 genes.
The model file names no subsystems; reactions are grouped by the subsystem or pathway that their identifiers have in BiGG, VMH, KEGG or MetaCyc, so a group may be only a fragment of its pathway.

- Cys-Gly + H2O → L-Cysteine + Glycine in the cytosol. Alanyl aminopeptidase (cys-gly) (EC 3.4.13.18), encoded by WP_038231796.1 or WP_038232665.1 or WP_038233771.1 or WP_038238800.1.
- L-Cysteine + H2O → Hydrogen sulfide + Ammonium + Pyruvate in the cytosol. Cysteine Desulfhydrase (EC 4.4.1.8), encoded by WP_038235227.1 or WP_038236207.1 or WP_051915281.1.
- O-Acetyl-L-serine + Hydrogen sulfide → Acetate + L-Cysteine + H+ in the cytosol. Cysteine synthase (EC 2.5.1.65), encoded by WP_038232759.1 or WP_038235230.1.
- L-Cysteine → L-Alanine + Sulfur in the cytosol. Cysteine desulfurase, encoded by WP_038231796.1.
- 2-Oxoglutarate + L-Cysteine ⇌ L-Glutamate + Mercaptopyruvate in the cytosol. Cysteine transaminase (EC 2.6.1.3), encoded by WP_038235198.1.
- ATP + GTP + H2O + Sulfate → Adenosine 5'-phosphosulfate + GDP + Phosphate + Diphosphate in the cytosol. Sulfate adenyltransferase (EC 2.7.7.4), encoded by WP_038234868.1 or (WP_038235216.1 and WP_038235218.1).
- Adenosine 5'-phosphosulfate + ATP → ADP + H+ + 3'-Phosphoadenylyl sulfate in the cytosol. Adenylyl-sulfate kinase (EC 2.7.1.25), encoded by WP_081889210.1 or (WP_038235216.1 and WP_038235218.1).
- 3'-Phosphoadenylyl sulfate + Reduced thioredoxin → 2 H+ + Adenosine 3',5'-bisphosphate + Sulfite + Oxidized thioredoxin in the cytosol. Phosphoadenylyl-sulfate reductase (thioredoxin) (EC 1.8.4.8), encoded by WP_038235220.1 or WP_038237640.1 or (WP_038235220.1 and WP_038237640.1).
- H2O + Adenosine 3',5'-bisphosphate → AMP + Phosphate in the cytosol. 3',5'-bisphosphate nucleotidase (EC 3.1.3.7), encoded by WP_038235756.1.
- 5 H+ + 3 NADPH + Sulfite → 3 H2O + Hydrogen sulfide + 3 NADP+ in the cytosol. Sulfite reductase  NADPH2 (EC 1.8.1.2), encoded by WP_038239095.1.
- Acetyl-CoA + L-Serine ⇌ O-Acetyl-L-serine + CoA in the cytosol. Serine O-acetyltransferase (EC 2.3.1.30), encoded by WP_038232762.1.
- O-Acetyl-L-serine + Thiosulfate → Acetate + S-Sulfo-L-cysteine in the cytosol. O-acetyl-L-serine sulfhydrylase (EC 2.5.1.47), encoded by WP_038232759.1.
- 2 Reduced glutathione + S-Sulfo-L-cysteine → L-Cysteine + Oxidized glutathione + H+ + Sulfite in the cytosol. S-sulfo-L-cysteine sulfite lyase, no gene assigned.

Subsystem: Cysteine Metabolism